A KEGG organism pathway
Organism: Coprobacter fastidiosus (Prokaryotes > Bacteria > Bacteroidota > Coprobacter)
Derived from the reference map by orthology, which does not show that the pathway is active here.

Reactions:
Phenylacetic acid => Phenylacetyl-CoA. ATP + Phenylacetic acid + CoA <=> AMP + Diphosphate + Phenylacetyl-CoA (R02539, EC 6.2.1.30). Catalysed by phenylacetate-CoA ligase: Cfast33896_01550.
Phenylacetyl-CoA => Phenylacetic acid. Phenylacetyl-CoA + H2O <=> Phenylacetic acid + CoA (R09840, EC 3.1.2.-). Catalysed by acyl-CoA thioesterase: Cfast33896_18850.
Phenylpyruvate <=> L-Phenylalanine. L-Phenylalanine + 2-Oxoglutarate <=> Phenylpyruvate + L-Glutamate (R00694, EC 2.6.1.1, 2.6.1.9). Catalysed by aspartate aminotransferase: Cfast33896_04080, Cfast33896_22310; histidinol-phosphate aminotransferase: hisC (Cfast33896_09420).

This pathway is Phenylalanine metabolism - Coprobacter fastidiosus.
KEGG pathway cfas00360
Class: Metabolism > Amino acid metabolism
